Organism: Zostera marina
Source: MapMan bin assignment (PLAZA 5.0)

Genes assigned to this bin (1):
- Zosma01g32650

MapMan bin: Protein biosynthesis > organelle machinery > plastidial ribosome > plastidial ribosome-associated proteins > ribosome biogenesis factor (CGL20)
Identifier: 17.7.2.3.5
Parent bin: Protein biosynthesis > organelle machinery > plastidial ribosome > plastidial ribosome-associated proteins
